# External stimuli response > temperature > cold response > cold-responsive mRNA chaperone (CSD)

Organism: Solanum lycopersicum
Source: MapMan bin assignment (MapMan store resource 539)

Genes assigned to this bin (5):
LOC101249407, LOC101259298, Solyc01g111300, Solyc02g083800, Solyc03g033500

Identifier: 26.4.3.2
Parent bin: External stimuli response > temperature > cold response
